Protein translocation > endoplasmic reticulum > co-translational insertion system > Sec61 subcomplex > subunit alpha
Chlamydomonas reinhardtii, MapMan bin assignment (PLAZA 5.0)

Identifier: 23.3.1.3.1
Parent bin: Protein translocation > endoplasmic reticulum > co-translational insertion system > Sec61 subcomplex

Genes assigned to this bin (1):
- CHLRE_03g171350v5 (uncharacterized protein)
